Organism: Thioclava atlantica. Proteins placed by automatic annotation (unreviewed entries).

Sub-pathway: glycolate from 2-phosphoglycolate
Step 1 of 1: phosphoglycolate phosphatase (EC 3.1.3.18). Genes: DW2_17612 (A0A085TS20)
  2-phosphoglycolate + H2O = glycolate + phosphate [RHEA:14369]

Pathway: glycolate biosynthesis (organic acid metabolism) in Thioclava atlantica.
